A KEGG organism pathway
Organism: Corynebacterium vitaeruminis (Prokaryotes > Bacteria > Actinomycetota > Corynebacterium)
The steps and any description are KEGG's general ones. This genome's genes are matched to them by orthology.

[Genes]
- B843_05820: undecaprenyl-phosphate alpha-N-acetylglucosaminyltransferase [K02851; EC 2.7.8.33, 2.7.8.35]

The pathway described above: O-Antigen repeat unit biosynthesis - Corynebacterium vitaeruminis
KEGG pathway cvt00542
Class: Metabolism > Glycan biosynthesis and metabolism
